Pathway: Cytoskeleton in muscle cells - Procambarus clarkii (red swamp crayfish)
KEGG pathway pcla04820
Organism: Procambarus clarkii (red swamp crayfish) (Eukaryotes > Animals > other Arthropods > Crustaceans)
Projected from a reference pathway through KEGG orthologs, so not all of it need apply to this organism.
Class: Cellular Processes > Cell motility

[Genes]
* AMPdeam (123759215): AMP deaminase [K01490; EC 3.5.4.6]
* nrv3 (123758595): sodium/potassium-transporting ATPase subunit beta isoform X1 [K01540]
* 123758597: sodium/potassium-transporting ATPase subunit beta [K01540]
* 123760058: sodium/potassium-transporting ATPase subunit beta [K01540]
* 123769810: sodium/potassium-transporting ATPase subunit beta isoform X1 [K01540]
* DAAM (123771077): dishevelled associated activator of morphogenesis [K04512]
* Tsp (123775029): cartilage oligomeric matrix protein isoform X1 [K04659]
* wb (123773126): laminin, alpha 1/2 [K05637]
* 123745344: actin, clone 403 [K05692]
* 123766820: actin-42A-like [K05692]
* 123766826: actin, muscle [K05692]
* 123766829: actin-3, muscle-specific-like [K05692]
* 123766830: actin-3, muscle-specific-like [K05692]
* 123766834: actin-3, muscle-specific [K05692]
* 123766835: actin-3, muscle-specific-like [K05692]
* 123766838: actin, muscle-like [K05692]
* 123766839: actin, muscle-like [K05692]
* Vinc (123774814): vinculin [K05700]
* mys (123769956): integrin beta-PS [K05719]
* dia (123758867): diaphanous 3 [K05745]
* beta-Spec (123759985): spectrin beta, non-erythrocytic 1/4/5 [K06115]
* kst (123773444): spectrin beta, non-erythrocytic 1/4/5 [K06115]
* 123772701: collagen alpha-2(IV) chain [K06237]
* 123775101: dystroglycan 1 [K06265]
* rhea (123773356): talin [K06271]
* 123746350: integrin alpha-5 isoform X1 [K06487]
* 123768368: integrin alpha-8 isoform X1 [K06487]
* 123768370: integrin alpha-V [K06487]
* 138357758: integrin alpha-IIb-like [K06487]
* 123770063: integrin alpha-8 isoform X1 [K06584]
* Ndg (123762561): nidogen-like isoform X1 [K06826]
* 123764369: lamin B [K07611]
* 123763235: collagen type IX alpha [K08131]
* 123756928: uncharacterized protein LOC123756928 [K09255]
* zip (123764327): myosin heavy chain 9/10/11/14 [K10352]
* cpa (123760863): LOW QUALITY PROTEIN: F-actin-capping protein subunit alpha [K10364]
* cpb (123746616): F-actin-capping protein subunit beta isoform X1 [K10365]
* tmod (123774713): tropomodulin [K10370]
* Tm1 (123770051): tropomyosin 1 [K10373]
* up (123756354): troponin T, fast skeletal muscle [K12046]
* 123766814: actin, alpha cardiac muscle 2-like [K12314]
* 123766817: actin, alpha skeletal muscle 2-like [K12314]
* 138353972: actin, alpha skeletal muscle-like [K12314]
* Scgbeta (123770655): beta-sarcoglycan [K12566]
* sls (123767326): titin-like isoform X1 [K12567; EC 2.7.11.1]
* 123758317: syndecan [K16336]
* 123758751: fibulin 1/2 [K17307]
* 123745562: myosin heavy chain, muscle isoform X1 [K17751]
* 123745568: myosin heavy chain, muscle [K17751]
* 138349664: myosin heavy chain, muscle-like [K17751]
* 123770467: Delta14-sterol reductase (lamin-B receptor) [K19532; EC 1.3.1.70]
* 123754025: collagen type V/XI/XXIV/XXVII, alpha [K19721]
* Zasp52 (123772063): PDZ and LIM domain protein Zasp-like isoform X1 [K19867]
* 123745507: fibrillin 2/3 [K23342]
* Frl (123773374): formic-like protein [K23957]
* 123771433: inverted formin-2 [K23958]
* Syn1 (123773931): beta-syntrophin [K24064]
* Scgalpha (123758826): epsilon-sarcoglycan [K27061]
* Tmem43 (123754524): transmembrane protein 43 [K27488]
